Protoheme biosynthesis in Billgrantia gudaonensis

Class: Porphyrin-containing compound metabolism. Proteins placed by automatic annotation (unreviewed entries).

Sub-pathway: protoheme from protoporphyrin-IX
Step 1 of 1: protoporphyrin ferrochelatase (EC 4.98.1.1); coproporphyrin ferrochelatase (EC 4.99.1.9). Genes: hemH (SAMN04487954_10595, A0A1G8U7P7)
  heme b + 2 H(+) = protoporphyrin IX + Fe(2+) [RHEA:22584]
  Fe-coproporphyrin III + 2 H(+) = coproporphyrin III + Fe(2+) [RHEA:49572]

Not placed at a step:
Other members. Genes: SAMN04487954_110111 (A0A1G8YIA2)
